Heparan sulfate biosynthesis in Trichuris suis

Class: Glycan metabolism. Proteins placed by automatic annotation (unreviewed entries).

Member: protein xylosyltransferase (EC 2.4.2.26). Genes: M513_09797 (A0A085LWK4)
  L-seryl-[protein] + UDP-alpha-D-xylose = 3-O-(beta-D-xylosyl)-L-seryl-[protein] + UDP + H(+) [RHEA:50192]
Other members. Genes: M513_01850 (A0A085MJE3)
